Organism: Salmonella enterica subsp. enterica serovar Typhi. Proteins placed by automatic annotation (unreviewed entries).

Sub-pathway: glycine from L-threonine
Step 2 of 2: glycine C-acetyltransferase (EC 2.3.1.29). Genes: kbl (t3810, Q8Z2F5)
  glycine + acetyl-CoA = (2S)-2-amino-3-oxobutanoate + CoA [RHEA:20736]

Pathway: L-threonine degradation via oxydo-reductase pathway (amino-acid degradation) in Salmonella enterica subsp. enterica serovar Typhi.
